Organism: Paramormyrops kingsleyae. Proteins placed by automatic annotation (unreviewed entries).

Member: cholesterol monooxygenase (side-chain-cleaving) (EC 1.14.15.6). Genes: ENSPKIG00000013911.1 (A0A3B3SVA5)
  6 reduced [adrenodoxin] + cholesterol + 3 O2 + 6 H(+) = 4-methylpentanal + pregnenolone + 6 oxidized [adrenodoxin] + 4 H2O [RHEA:35739]

Pathway: C21-steroid hormone metabolism (lipid metabolism) in Paramormyrops kingsleyae.
